Folate transport and metabolism - Vescimonas fastidiosa
KEGG pathway vfa04981
Organism: Vescimonas fastidiosa (Prokaryotes > Bacteria > Clostridia > Vescimonas)
The steps and any description are KEGG's general ones. This genome's genes are matched to them by orthology.
Class: Organismal Systems > Digestive system

[Genes]
* MM35RIKEN_18000: 5-formyltetrahydrofolate cyclo-ligase [K01934; EC 6.3.3.2]
* MM35RIKEN_21020: dihydrofolate reductase [K00287; EC 1.5.1.3]
* glyA (MM35RIKEN_12460): serine hydroxymethyltransferase [K00600; EC 2.1.2.1]
* thyA1 (MM35RIKEN_21030): thymidylate synthase 1 [K00560; EC 2.1.1.45]
